Prephenate biosynthesis in Paraburkholderia franconis

Class: Metabolic intermediate biosynthesis. Proteins placed by automatic annotation (unreviewed entries).

Sub-pathway: prephenate from chorismate
Step 1 of 1: chorismate mutase (EC 5.4.99.5). Genes: GCT13_19560 (A0A7X1TH14)
  chorismate = prephenate [RHEA:13897]
Step 1 of 1: chorismate mutase (EC 5.4.99.5); prephenate dehydratase (EC 4.2.1.51). Genes: pheA (GCT13_19900, A0A7X1NBV0)
  chorismate = prephenate [RHEA:13897]
  prephenate + H(+) = 3-phenylpyruvate + CO2 + H2O [RHEA:21648]
